Organism: Vigna angularis
Source: PlantRegMap
Method: promoter scan with the factor's binding motif, no further support

Genes with the motif in their promoter (417):
Vang0021ss00600, Vang08g02390, Vang06g25440, Vang06g01410, Vang0410s00060, Vang0045ss00130, Vang0791s00010, Vang1259s00010, Vang03g11100, Vang0205s00140, Vang06g23200, Vang02g06250, Vang03g02460, Vang0032ss01740, Vang05g07770, Vang0002ss01730, Vang03g10200, Vang03g14940, Vang02g13380, Vang06g09020, Vang0005s00830, Vang06g18780, Vang0477s00150, Vang0509s00060, Vang0221s00350,
Vang0174s00210, Vang0326s00010, Vang02g03170, Vang03g07960, Vang06g04730, Vang11g03120, Vang08g03530, Vang0876s00020, Vang03g02130, Vang0005s00230, Vang03g17780, Vang08g02090, Vang0022ss04090, Vang0304s00220, Vang04g12800, Vang01g00470, Vang06g05490, Vang0065s00200, Vang0173s00260, Vang0002ss01720, Vang0063ss00880, Vang07g01260, Vang06g11600, Vang01g16580, Vang04g11150,
Vang06g23570, Vang11g16950, Vang04g15630, Vang06g13540, Vang0039ss00330, Vang0064ss00810, Vang0633s00030, Vang01g10430, Vang0155s00120, Vang07g04760, Vang09g08720, Vang01g12660, Vang08g04190, Vang03g13980, Vang04g05520, Vang10g02300, Vang0010ss02950, Vang0914s00020, Vang0505s00080, Vang1121s00010, Vang0351s00190, Vang1677s00010, Vang0623s00090, Vang01g02110, Vang09g02870,
Vang02g07090, Vang03g18340, Vang06g11580, Vang01g04780, Vang05g01890, Vang08g02040, Vang05g01480, Vang0058ss00810, Vang04g17090, Vang0057s00010, Vang06g24930, Vang06g26100, Vang06g21710, Vang0082s00070, Vang11g13580, Vang06g09670, Vang06g05190, Vang10g03860, Vang10g02280, Vang07g04110, Vang0156s00570, Vang0162s00250, Vang06g15810, Vang0333s00060, Vang0017s00580,
Vang1212s00010, Vang0159s00540, Vang04g02120, Vang0005s01360, Vang06g24990, Vang11g08800, Vang11g00810, Vang0002ss00220, Vang10g03680, Vang09g08330, Vang11g15070, Vang0145s00540, Vang0205s00120, Vang0114s00390, Vang02g06130, Vang0345s00160, Vang01g17950, Vang0674s00020, Vang0229s00190, Vang05g03030, Vang0459s00030, Vang04g07500, Vang0021ss01360, Vang02g14880, Vang05g02120,
Vang0228s00170, Vang11g14770, Vang0004ss00770, Vang01g16570, Vang07g02810, Vang07g06540, Vang08g02470, Vang02g03570, Vang0156s00360, Vang04g14970, Vang0795s00060, Vang1575s00010, Vang0021ss02350, Vang02g12950, Vang09g02660, Vang0069ss01560, Vang0022ss03330, Vang01g09310, Vang06g06620, Vang04g01350, Vang02g08510, Vang02g14830, Vang08g02210, Vang10g04450, Vang04g05970,
Vang02g04510, Vang0027ss00150, Vang05g03050, Vang0137s00010, Vang0471s00110, Vang07g02980, Vang0568s00050, Vang10g04850, Vang02g09170, Vang06g24630, Vang0022ss03340, Vang03g00980, Vang04g01070, Vang0039ss01380, Vang0963s00040, Vang0176s00240, Vang09g02040, Vang0783s00020, Vang0121s00600, Vang07g06630, Vang1427s00020, Vang06g14480, Vang10g00690, Vang0987s00010, Vang0022ss01160,
Vang0313s00210, Vang03g03220, Vang0076s00330, Vang07g05810, Vang0051s00290, Vang04g17680, Vang04g02890, Vang09g01500, Vang03g07420, Vang06g17380, Vang04g02300, Vang06g25470, Vang0038s00570, Vang08g04040, Vang0063ss00460, Vang08g04600, Vang0926s00040, Vang0033ss01470, Vang08g06310, Vang0084s00080, Vang0370s00150, Vang08g00170, Vang08g04380, Vang06g22560, Vang0114s00510,
Vang0069ss01300, Vang07g03400, Vang04g07890, Vang04g16540, Vang03g15220, Vang06g15310, Vang0022ss03710, Vang0162s00050, Vang04g03470, Vang11g14370, Vang10g04580, Vang02g05230, Vang06g10200, Vang0005s00380, Vang01g14360, Vang0064ss00530, Vang0706s00100, Vang0619s00010, Vang01g07240, Vang0370s00140, Vang11g02760, Vang0013ss00380, Vang09g07590, Vang04g13170, Vang04g15440,
Vang0295s00240, Vang0410s00040, Vang0033ss01560, Vang0330s00020, Vang06g16260, Vang06g19890, Vang11g12570, Vang07g01500, Vang01g16920, Vang0754s00030, Vang0673s00040, Vang11g01770, Vang09g04430, Vang11g07750, Vang06g09090, Vang05g01960, Vang0010ss01470, Vang04g17380, Vang0581s00020, Vang0387s00220, Vang0064ss00870, Vang06g11040, Vang0183s00150, Vang0569s00010, Vang0291s00060,
Vang08g06130, Vang09g04600, Vang1328s00010, Vang0010ss01960, Vang0444s00020, Vang05g08160, Vang0217s00050, Vang02g06010, Vang02g10190, Vang0002ss00570, Vang0460s00080, Vang06g26190, Vang03g09000, Vang01g13960, Vang06g04240, Vang0022ss00330, Vang07g01800, Vang10g00470, Vang0204s00040, Vang0045ss01740, Vang0010ss01760, Vang0021ss00070, Vang08g06590, Vang01g12010, Vang01g16680,
Vang01g13160, Vang0582s00040, Vang0022ss00550, Vang0578s00030, Vang02g07280, Vang0022ss04200, Vang06g20190, Vang03g02160, Vang0002ss00170, Vang0070s00020, Vang0159s00160, Vang03g06600, Vang0022ss02520, Vang10g02230, Vang02g07340, Vang01g01760, Vang06g02700, Vang06g00840, Vang03g12320, Vang05g00520, Vang06g13350, Vang11g04890, Vang04g11680, Vang0017s00830, Vang10g03380,
Vang06g23040, Vang08g00730, Vang06g20570, Vang0026ss00350, Vang0057ss02040, Vang0112s00130, Vang09g01000, Vang07g02400, Vang01g06810, Vang0893s00020, Vang0114s00410, Vang10g02900, Vang0057ss00840, Vang0214s00160, Vang06g13590, Vang03g05920, Vang03g09330, Vang02g00790, Vang02g13260, Vang09g03640, Vang0313s00040, Vang03g04130, Vang0312s00080, Vang02g00870, Vang0352s00130,
Vang03g07910, Vang06g24790, Vang01g10310, Vang11g02410, Vang1664s00010, Vang0200s00090, Vang0021ss01460, Vang01g01770, Vang0064ss00780, Vang0159s00630, Vang07g08240, Vang04g09130, Vang04g00020, Vang10g04520, Vang0021ss01550, Vang0022ss00250, Vang01g06620, Vang0137s00310, Vang0064ss00430, Vang0063ss00830, Vang0228s00100, Vang07g07610, Vang0002ss01120, Vang04g02650, Vang10g01690,
Vang0058ss00010, Vang03g07700, Vang09g05960, Vang11g18380, Vang06g15590, Vang05g08070, Vang01g18190, Vang11g06900, Vang09g01840, Vang02g04310, Vang10g06430, Vang10g00580, Vang01g00560, Vang05g07580, Vang03g14890, Vang0336s00140, Vang08g03540, Vang0057ss00850, Vang0082s00520, Vang10g06480, Vang09g02560, Vang04g03660, Vang02g07060, Vang01g17830, Vang0070s00780,
Vang2162s00010, Vang0039ss00370, Vang04g15090, Vang09g04510, Vang0053ss00330, Vang0002ss01770, Vang06g09220, Vang0057ss00380, Vang06g03730, Vang0022ss03540, Vang06g16230, Vang0276s00270, Vang0172s00340, Vang06g04750, Vang04g10090, Vang05g07920, Vang0005s01660, Vang11g09500, Vang11g06500, Vang03g13370, Vang0010ss02150, Vang0520s00040, Vang07g04500, Vang0022ss03630, Vang0063ss00760,
Vang02g11300, Vang0057ss01320, Vang0112s00230, Vang08g04120, Vang01g00710, Vang01g01070, Vang02g08010, Vang11g06100, Vang0010ss02200, Vang06g00270, Vang0293s00070, Vang03g16620, Vang03g05230, Vang0184s00240, Vang06g15230, Vang0010ss01620, Vang02g11550

Regulon: Vang07g05950 targets
